Oxidative phosphorylation - Sulfitobacter indolifex
KEGG pathway sinl00190
Organism: Sulfitobacter indolifex (Prokaryotes > Bacteria > Alphaproteobacteria > Sulfitobacter)
Genes are placed on KEGG's reference pathway by orthology. The organism may not use every step.
Class: Metabolism > Energy metabolism

Reactions
Succinate + Quinone => Fumarate + Hydroquinone. Quinone + Succinate <=> Hydroquinone + Fumarate (R02164, EC 1.3.5.1). Catalysed by succinate dehydrogenase flavoprotein subunit: sdhA (DSM14862_02480); succinate dehydrogenase iron-sulfur subunit: sdhB (DSM14862_02478); succinate dehydrogenase cytochrome b subunit: sdhC (DSM14862_02482); succinate dehydrogenase membrane anchor subunit: DSM14862_02481.
Ubiquinone + NADH + H+ => Ubiquinol + NAD+. Ubiquinone + NADH + H+ + 4 H+ <=> Ubiquinol + NAD+ + 4 H+ (R11945, EC 7.1.1.2). Catalysed by NADH-quinone oxidoreductase subunit A: ndhC_1 (DSM14862_01165), ndhC_2 (DSM14862_02842); NADH-quinone oxidoreductase subunit B: nuoB (DSM14862_01166); NADH-quinone oxidoreductase subunit C: nqo5 (DSM14862_01167); NADH-quinone oxidoreductase subunit D: nuoD (DSM14862_01169); NADH-quinone oxidoreductase subunit E: nqo2 (DSM14862_01170); NADH-quinone oxidoreductase subunit F: nqo1 (DSM14862_01173); NADH-quinone oxidoreductase subunit G: nqo3 (DSM14862_01176); NADH-quinone oxidoreductase subunit H: nuoH_1 (DSM14862_01178), nuoH_2 (DSM14862_02840); NADH-quinone oxidoreductase subunit I: nuoI (DSM14862_01179); NADH-quinone oxidoreductase subunit J: nuoJ (DSM14862_01181), DSM14862_02839; NADH-quinone oxidoreductase subunit K: DSM14862_01182; NADH-quinone oxidoreductase subunit L: nuoL_1 (DSM14862_01183), nuoL_2 (DSM14862_02837); NADH-quinone oxidoreductase subunit M: nuoM (DSM14862_01184), ndhD1 (DSM14862_02836); NADH-quinone oxidoreductase subunit N: nuoN_1 (DSM14862_01185), nuoN_2 (DSM14862_02835); NAD(P)H-quinone oxidoreductase subunit 4L: nuoK (DSM14862_02838).

Other genes on the map
petA (DSM14862_00204): Ubiquinol-cytochrome c reductase iron-sulfur subunit [K00411; EC 7.1.1.8]
petB (DSM14862_00205): Cytochrome b [K00412]
petC (DSM14862_00206): Cytochrome c1 [K00413]
ctaB (DSM14862_00821): Protoheme IX farnesyltransferase [K02257; EC 2.5.1.141]
ctaE (DSM14862_00824): Cytochrome c oxidase subunit 3 [K02276; EC 7.1.1.9]
ctaDII_1 (DSM14862_02111): Cytochrome c oxidase subunit 1-beta [K02274; EC 7.1.1.9]
ctaD (DSM14862_02007): Cytochrome c oxidase subunit 1 [K15408; EC 7.1.1.9]
ctaC_1 (DSM14862_00820): Cytochrome c oxidase subunit 2 [K02275; EC 7.1.1.9]
ctaC_2 (DSM14862_02008): Cytochrome c oxidase subunit 2 [K02275; EC 7.1.1.9]
ctaG (DSM14862_00823): Cytochrome c oxidase assembly protein CtaG [K02258]
ctaA (DSM14862_01423): Heme A synthase [K02259; EC 1.17.99.9]
fixN (DSM14862_01488): Cytochrome c oxidase subunit 1, bacteroid [K00404; EC 7.1.1.9]
DSM14862_01489: hypothetical protein [K00405]
DSM14862_01490: hypothetical protein [K00407]
ccoP (DSM14862_01491): Cbb3-type cytochrome c oxidase subunit CcoP [K00406]
cydA (DSM14862_00596): Cytochrome bd-I ubiquinol oxidase subunit 1 [K00425; EC 7.1.1.7]
cydB (DSM14862_00597): Cytochrome bd-I ubiquinol oxidase subunit 2 [K00426; EC 7.1.1.7]
DSM14862_00128: Cytochrome c-551 [K08738]
cycM (DSM14862_03010): Cytochrome c-552 [K08738]
atpA (DSM14862_00665): ATP synthase subunit alpha [K02111; EC 7.1.2.2, 7.2.2.1]
atpD (DSM14862_00667): ATP synthase subunit beta [K02112; EC 7.1.2.2, 7.2.2.1]
atpG_1 (DSM14862_00666): ATP synthase gamma chain [K02115]
atpH (DSM14862_00664): ATP synthase subunit delta [K02113]
atpC (DSM14862_00668): ATP synthase epsilon chain [K02114]
atpB (DSM14862_02968): ATP synthase subunit a [K02108]
atpF (DSM14862_02965): ATP synthase subunit b [K02109]
atpG_2 (DSM14862_02966): ATP synthase subunit b' [K02109]
atpE (DSM14862_02967): ATP synthase subunit c [K02110]
ppaC (DSM14862_00678): putative manganese-dependent inorganic pyrophosphatase [K15986; EC 3.6.1.1]
ppk (DSM14862_00938): Polyphosphate kinase [K00937; EC 2.7.4.1]
DSM14862_01368: Polyphosphate:NDP phosphotransferase 3 [K22468; EC 2.7.4.34]

Modules complete in this genome
Cytochrome c oxidase, cbb3-type (M00156)
NADH:quinone oxidoreductase, prokaryotes (M00144)
Succinate dehydrogenase, prokaryotes (M00149)
Cytochrome bc1 complex respiratory unit (M00151)
Cytochrome c oxidase, prokaryotes (M00155)
F-type ATPase, prokaryotes and chloroplasts (M00157)
